Omega-3 / omega-6 fatty acid synthesis
Organism: Danio rerio. WikiPathways WP4723.
This pathway was inferred from Mus musculus pathway [WP4350_106336.gpml] with a 94.0% conversion rate.
Classified as: amino acid metabolic pathway; fatty acid elongation pathway; fatty acid metabolic pathway; fatty acid omega degradation pathway; unsaturated fatty acid biosynthetic pathway

This pathway is inspired by the Lipidmaps>Omega-3 and omega-6 fatty acids) [1].
Omega-3 and omega-6 FAs (Fatty acids) are important fats obtained from diet, and are both polyunsaturated (indicating many double bonds in the lipid tail).The position of the double bond is given in the name of the lipid, for example 22:2(13Z,16Z) means a tail length of 22 carbons, with 2 double bond. One double bond is at the 13 Carbon, the second on the 16th.This number is counted from the tail end of the lipid chain (indicating that the example lipid is a 22 - 16 = omega-6 FA).

How the pathway is wired (the order is not curated; it follows the arrows of the diagram):
1. Glycerophospholipids leads to alpha-Linolenic acid (catalysed by (PLA2G5, pla2g6, pla2g4ab, pla2g4f.1))
2. Glycerophospholipids leads to Linoleic acid (catalysed by (PLA2G5, pla2g6, pla2g4ab, pla2g4f.1))
3. Glycerophospholipids leads to Arachidonic acid (catalysed by (PLA2G5, pla2g6, pla2g4ab, pla2g4f.1))
4. alpha-Linolenic acid leads to CoA(18:3(9Z,12Z,15Z)) (catalysed by (LO018363.1, acsl3b, acsl4b))
5. CoA(18:3(9Z,12Z,15Z)) leads to CoA(18:4(6Z,9Z,12Z,15Z)) (catalysed by fads2)
6. CoA(18:3(9Z,12Z,15Z)) leads to CoA(20:3(11Z,14Z,17Z)) (dashed line; Multistep process (as indicated in original LipidMaps PW))
7. CoA(18:4(6Z,9Z,12Z,15Z)) leads to Stearidonic acid
8. CoA(18:4(6Z,9Z,12Z,15Z)) leads to CoA(20:4(8Z,11Z,14Z,17Z)) (catalysed by (elovl2, elovl5))
9. CoA(20:4(8Z,11Z,14Z,17Z)) leads to CoA(20:5) (catalysed by FADS1)
10. CoA(20:4(8Z,11Z,14Z,17Z)) leads to 20:4(8Z,11Z,14Z,17Z)
11. CoA(20:5) leads to 20:5(5Z,8Z,11Z,14Z,17Z) (catalysed by acot21)
12. CoA(20:5) leads to CoA(22:5(7Z,10Z,13Z,16Z,19Z)) (catalysed by (elovl2, elovl5))
13. CoA(22:5(7Z,10Z,13Z,16Z,19Z)) leads to CoA(22:6) (dashed line; Multistep process (as indicated in original LipidMaps PW))
14. CoA(22:5(7Z,10Z,13Z,16Z,19Z)) leads to 22:5(7Z,10Z,13Z,16Z,19Z)
15. CoA(22:5(7Z,10Z,13Z,16Z,19Z)) leads to CoA(24:5(9Z,12Z,15Z,18Z,21Z)) (catalysed by (elovl2, elovl5))
16. CoA(22:6) leads to DHA
17. CoA(24:5(9Z,12Z,15Z,18Z,21Z)) leads to CoA(24:6) (catalysed by fads2)
18. CoA(24:5(9Z,12Z,15Z,18Z,21Z)) leads to 24:5(9Z,12Z,15Z,18Z,21Z)
19. CoA(24:6) leads to CoA(22:6) (catalysed by (acox1, acox3))
20. CoA(24:6) leads to 24:6(6Z,9Z,12Z,15Z,18Z,21Z)
21. CoA(20:3(11Z,14Z,17Z)) leads to CoA(20:4(8Z,11Z,14Z,17Z)) (catalysed by fads2)
22. CoA(20:3(11Z,14Z,17Z)) leads to 20:3(11Z,14Z,17Z)
23. Linoleic acid leads to CoA(18:2(9Z,12Z)) (catalysed by (LO018363.1, acsl3b, acsl4b))
24. CoA(18:2(9Z,12Z)) leads to CoA(18:3(6Z,9Z,12Z)) (catalysed by fads2)
25. CoA(18:2(9Z,12Z)) leads to CoA(20:2(11Z,14Z)) (catalysed by (elovl2, elovl5))
26. CoA(18:3(6Z,9Z,12Z)) leads to gamma-Linolenic acid (catalysed by acot21)
27. CoA(18:3(6Z,9Z,12Z)) leads to CoA(20:3(8Z,11Z,14Z)) (catalysed by (elovl2, elovl5))
28. CoA(20:3(8Z,11Z,14Z)) leads to Arachidonoyl-CoA (catalysed by FADS1)
29. CoA(20:3(8Z,11Z,14Z)) leads to Bishomo-gamma-linolenic acid
30. Arachidonoyl-CoA <-> Arachidonic acid
31. Arachidonoyl-CoA leads to CoA(22:4) (catalysed by (elovl2, elovl5))
32. CoA(22:4) leads to CoA(22:5(4Z,7Z,10Z,13Z,16Z)) (dashed line; Multistep process (as indicated in original LipidMaps PW))
33. CoA(22:4) leads to 22:4(7Z,10Z,13Z,16Z)
34. CoA(22:4) leads to CoA(24:4) (catalysed by (elovl2, elovl5))
35. CoA(22:5(4Z,7Z,10Z,13Z,16Z)) leads to 22:5(4Z,7Z,10Z,13Z,16Z)
36. CoA(24:4) leads to CoA(24:5(6Z,9Z,12Z,15Z,18Z)) (catalysed by fads2)
37. CoA(24:4) leads to 24:4(9Z,12Z,15Z,18Z)
38. CoA(24:5(6Z,9Z,12Z,15Z,18Z)) leads to CoA(22:5(4Z,7Z,10Z,13Z,16Z)) (catalysed by (acox1, acox3))
39. CoA(24:5(6Z,9Z,12Z,15Z,18Z)) leads to 24:5(6Z,9Z,12Z,15Z,18Z)
40. CoA(20:2(11Z,14Z)) leads to 20:2(11Z,14Z)
41. CoA(20:2(11Z,14Z)) leads to CoA(22:2(13Z,16Z)) (catalysed by (elovl2, elovl5))
42. CoA(22:2(13Z,16Z)) leads to 22:2(13Z,16Z)
43. From the diet leads to Linoleic acid (dashed line)
44. From the diet leads to alpha-Linolenic acid (dashed line)

Members (12): fads2, LO018363.1, pla2g6, pla2g4ab, pla2g4f.1, acsl3b, acsl4b, elovl2, elovl5, acox1, acox3, acot21

Compounds: Glycerophospholipids (CHEBI:37739), Arachidonic acid (LIPID MAPS LMFA01030001), Linoleic acid (LIPID MAPS LMFA01030120), CoA(18:2(9Z,12Z)) (LIPID MAPS LMFA07050343), CoA(18:3(6Z,9Z,12Z)) (LIPID MAPS LMFA07050322), CoA(20:2(11Z,14Z)) (LIPID MAPS LMFA07050036), CoA(20:3(8Z,11Z,14Z)) (LIPID MAPS LMFA07050278), Arachidonoyl-CoA (LIPID MAPS LMFA07050288), gamma-Linolenic acid (LIPID MAPS LMFA01030141), CoA(22:4) (LIPID MAPS LMFA07050129), CoA(24:4) (LIPID MAPS LMFA07050139), 20:2(11Z,14Z) (LIPID MAPS LMFA01031043), Bishomo-gamma-linolenic acid (LIPID MAPS LMFA01030158), CoA(22:5(4Z,7Z,10Z,13Z,16Z)) (LIPID MAPS LMFA07050043), alpha-Linolenic acid (LIPID MAPS LMFA01030152), CoA(18:3(9Z,12Z,15Z)) (LIPID MAPS LMFA07050286), CoA(18:4(6Z,9Z,12Z,15Z)) (LIPID MAPS LMFA07050123), CoA(20:4(8Z,11Z,14Z,17Z)) (LIPID MAPS LMFA07050134), CoA(20:5) (LIPID MAPS LMFA07050122), CoA(22:5(7Z,10Z,13Z,16Z,19Z)) (LIPID MAPS LMFA07050131), CoA(22:6) (LIPID MAPS LMFA07050121), CoA(24:5(9Z,12Z,15Z,18Z,21Z)) (LIPID MAPS LMFA07050141), CoA(24:6) (LIPID MAPS LMFA07050127), DHA (LIPID MAPS LMFA01030185), 24:6(6Z,9Z,12Z,15Z,18Z,21Z) (LIPID MAPS LMFA01030822), 24:5(9Z,12Z,15Z,18Z,21Z) (LIPID MAPS LMFA01030821), 22:5(7Z,10Z,13Z,16Z,19Z) (LIPID MAPS LMFA04000044), 20:5(5Z,8Z,11Z,14Z,17Z) (LIPID MAPS LMFA01030759), 20:4(8Z,11Z,14Z,17Z) (LIPID MAPS LMFA01030818), Stearidonic acid (LIPID MAPS LMFA01030357), 22:5(4Z,7Z,10Z,13Z,16Z) (LIPID MAPS LMFA04000064), 22:4(7Z,10Z,13Z,16Z) (LIPID MAPS LMFA01030178), 24:4(9Z,12Z,15Z,18Z) (LIPID MAPS LMFA01030819), CoA(22:2(13Z,16Z)) (LIPID MAPS LMFA07050037), 22:2(13Z,16Z) (LIPID MAPS LMFA01030405), CoA(20:3(11Z,14Z,17Z)) (LIPID MAPS LMFA07050044), 20:3(11Z,14Z,17Z) (LIPID MAPS LMFA01030378), CoA(24:5(6Z,9Z,12Z,15Z,18Z)) (LIPID MAPS LMFA07050042), 24:5(6Z,9Z,12Z,15Z,18Z) (LIPID MAPS LMFA01030820)

Notes on components:
- Arachidonoyl-CoA: aka CoA(20:4)
- 20:2(11Z,14Z): aka 11,14-eicosadienoic acid
- Stearidonic acid: aka 5,8,11,14,17-eicosapentaenoic acid
- 22:2(13Z,16Z): aka 13,16-docodadienoic acid
- 20:3(11Z,14Z,17Z): AKA 11,14,17-eicosatrienoic acid
References:
- Dennis EA et al. (2010) A mouse macrophage lipidome. J Biol Chem. PMID 20923771